A KEGG organism pathway
Organism: Enterobacter dykesii (Prokaryotes > Bacteria > Enterobacteria > Enterobacter)
The steps and any description are KEGG's general ones. This genome's genes are matched to them by orthology.

Reaction sequence 1 (genes listed for only part of it):
1. L-Methionine => S-Adenosyl-L-methionine. Orthophosphate + Diphosphate + S-Adenosyl-L-methionine <=> ATP + L-Methionine + H2O (R00177, EC 2.5.1.6). Catalysed by S-adenosylmethionine synthetase: metK (F0320_17855).
2. S-Adenosyl-L-methionine => S-Adenosylmethioninamine. S-Adenosyl-L-methionine + H+ <=> S-Adenosylmethioninamine + CO2 (R00178, EC 4.1.1.50). Catalysed by S-adenosylmethionine decarboxylase: speD (F0320_03455).
3. S-Adenosylmethioninamine => 5'-Methylthioadenosine. S-Adenosylmethioninamine + Putrescine <=> 5'-Methylthioadenosine + Spermidine (R01920, EC 2.5.1.16). Catalysed by spermidine synthase: speE (F0320_03460).
4. 5'-Methylthioadenosine => 5-Methylthio-D-ribose. 5'-Methylthioadenosine + H2O <=> Adenine + 5-Methylthio-D-ribose (R01401, EC 3.2.2.9). Catalysed by adenosylhomocysteine nucleosidase: mtnN (F0320_03610).
5. 5-Methylthio-D-ribose => S-Methyl-5-thio-D-ribose 1-phosphate. ATP + 5-Methylthio-D-ribose <=> ADP + S-Methyl-5-thio-D-ribose 1-phosphate (R04143, EC 2.7.1.100). Catalysed by 5-methylthioribose kinase: mtnK (F0320_05435).
* Alternative to steps 4-5: 5'-Methylthioadenosine => S-Methyl-5-thio-D-ribose 1-phosphate. 5'-Methylthioadenosine + Orthophosphate <=> Adenine + S-Methyl-5-thio-D-ribose 1-phosphate (R01402, EC 2.4.2.28). Catalysed by purine-nucleoside/S-methyl-5'-thioadenosine phosphorylase / adenosine deaminase: yfiH (F0320_16340).
6. S-Methyl-5-thio-D-ribose 1-phosphate <=> S-Methyl-5-thio-D-ribulose 1-phosphate (R04420, EC 5.3.1.23). Catalysed by methylthioribose-1-phosphate isomerase: mtnA (F0320_05440).
7. S-Methyl-5-thio-D-ribulose 1-phosphate => 2,3-Diketo-5-methylthiopentyl-1-phosphate. S-Methyl-5-thio-D-ribulose 1-phosphate <=> 2,3-Diketo-5-methylthiopentyl-1-phosphate + H2O (R07392, EC 4.2.1.109). Catalysed by methylthioribulose-1-phosphate dehydratase: F0320_05460.
8. 2,3-Diketo-5-methylthiopentyl-1-phosphate => 2-Hydroxy-3-keto-5-methylthiopentenyl-1-phosphate. Reaction R07393. No gene is listed for this step.
9. 2-Hydroxy-3-keto-5-methylthiopentenyl-1-phosphate => 1,2-Dihydroxy-5-(methylthio)pent-1-en-3-one. Reaction R07394. No gene is listed for this step.
* Alternative to steps 8-9: 2,3-Diketo-5-methylthiopentyl-1-phosphate => 1,2-Dihydroxy-5-(methylthio)pent-1-en-3-one. 2,3-Diketo-5-methylthiopentyl-1-phosphate + H2O <=> 1,2-Dihydroxy-5-(methylthio)pent-1-en-3-one + Orthophosphate (R07395, EC 3.1.3.77). Catalysed by enolase-phosphatase E1: mtnC (F0320_05455).
10. 1,2-Dihydroxy-5-(methylthio)pent-1-en-3-one => 4-Methylthio-2-oxobutanoic acid. 1,2-Dihydroxy-5-(methylthio)pent-1-en-3-one + Oxygen <=> 4-Methylthio-2-oxobutanoic acid + Formate (R07364, EC 1.13.11.54). Catalysed by 1,2-dihydroxy-3-keto-5-methylthiopentene dioxygenase: F0320_05450.
11. 4-Methylthio-2-oxobutanoic acid => L-Methionine. 4-Methylthio-2-oxobutanoic acid + L-Glutamate <=> L-Methionine + 2-Oxoglutarate (R07396, EC 2.6.1.57). Catalysed by aromatic-amino-acid transaminase: tyrB (F0320_01425).

Reaction sequence 2 (genes listed for only part of it):
1. L-Aspartate => 4-Phospho-L-aspartate. ATP + L-Aspartate <=> ADP + 4-Phospho-L-aspartate (R00480, EC 2.7.2.4). Catalysed by aspartate kinase: lysC (F0320_01125); bifunctional aspartokinase / homoserine dehydrogenase 1: thrA (F0320_02965); bifunctional aspartokinase / homoserine dehydrogenase 2: F0320_21140.
2. 4-Phospho-L-aspartate => L-Aspartate 4-semialdehyde. L-Aspartate 4-semialdehyde + Orthophosphate + NADP+ <=> 4-Phospho-L-aspartate + NADPH + H+ (R02291, EC 1.2.1.11). Catalysed by aspartate-semialdehyde dehydrogenase: asd (F0320_20155).
3. L-Aspartate 4-semialdehyde <=> L-Homoserine. L-Homoserine + NAD+ <=> L-Aspartate 4-semialdehyde + NADH + H+ (R01773, EC 1.1.1.3). Catalysed by bifunctional aspartokinase / homoserine dehydrogenase 1: thrA; bifunctional aspartokinase / homoserine dehydrogenase 2: F0320_21140. Alternatively: L-Homoserine + NADP+ <=> L-Aspartate 4-semialdehyde + NADPH + H+ (R01775, EC 1.1.1.3). Catalysed by bifunctional aspartokinase / homoserine dehydrogenase 1: thrA; bifunctional aspartokinase / homoserine dehydrogenase 2: F0320_21140.
4. L-Homoserine <=> O-Succinyl-L-homoserine. Succinyl-CoA + L-Homoserine <=> CoA + O-Succinyl-L-homoserine (R01777, EC 2.3.1.46). Catalysed by homoserine O-succinyltransferase/O-acetyltransferase: metA (F0320_01065).
5. O-Succinyl-L-homoserine => L-Cystathionine. O-Succinyl-L-homoserine + L-Cysteine <=> L-Cystathionine + Succinate (R03260, EC 2.5.1.48). Catalysed by cystathionine gamma-synthase: metB (F0320_21145).
6. From the product of step 3: L-Homoserine => O-Phospho-L-homoserine. ATP + L-Homoserine <=> ADP + O-Phospho-L-homoserine (R01771, EC 2.7.1.39). Catalysed by homoserine kinase: thrB (F0320_02970).
7. O-Phospho-L-homoserine => L-Cystathionine. Reaction R13363. No gene is listed for this step.
8. L-Cystathionine => L-Homocysteine. L-Cystathionine + H2O <=> L-Homocysteine + Ammonia + Pyruvate (R01286, EC 4.4.1.13). Catalysed by cysteine-S-conjugate beta-lyase: metC (F0320_18150); cysteine-S-conjugate beta-lyase: F0320_09205.
9. L-Homocysteine => L-Methionine. 5-Methyltetrahydrofolate + L-Homocysteine <=> Tetrahydrofolate + L-Methionine (R00946, EC 2.1.1.13). Catalysed by 5-methyltetrahydrofolate--homocysteine methyltransferase: metH (F0320_01090). Alternatively: 5-Methyltetrahydropteroyltri-L-glutamate + L-Homocysteine <=> Tetrahydropteroyltri-L-glutamate + L-Methionine (R04405, EC 2.1.1.14). Catalysed by 5-methyltetrahydropteroyltriglutamate--homocysteine methyltransferase: F0320_10285, metE (F0320_20690).

Reaction sequence 3:
1. L-Serine <=> O-Acetyl-L-serine. L-Serine + Acetyl-CoA <=> O-Acetyl-L-serine + CoA (R00586, EC 2.3.1.30). Catalysed by serine O-acetyltransferase: cysE (F0320_00590).
2. O-Acetyl-L-serine + Hydrogen sulfide => L-Cysteine. O-Acetyl-L-serine + Hydrogen sulfide <=> L-Cysteine + Acetate (R00897, EC 2.5.1.47). Catalysed by cysteine synthase: cysK (F0320_15580).

Reaction sequence 4:
1. L-Serine + L-Homocysteine => L-Cystathionine. L-Serine + L-Homocysteine <=> L-Cystathionine + H2O (R01290, EC 4.2.1.22). Catalysed by cystathionine beta-synthase: F0320_08905.
2. L-Cystathionine <=> L-Cysteine. L-Cystathionine + H2O <=> L-Cysteine + Ammonia + 2-Oxobutanoate (R01001, EC 4.4.1.1). Catalysed by cystathionine gamma-lyase: F0320_08900.

Reaction sequence 5 (genes listed for only part of it):
1. L-Methionine => S-Adenosyl-L-methionine. Reaction R00177 (metK), as in step 1 of reaction sequence 1.
2. S-Adenosyl-L-methionine => S-Adenosyl-L-homocysteine. Reaction R10404. No gene is listed for this step.
3. S-Adenosyl-L-homocysteine => S-Ribosyl-L-homocysteine. S-Adenosyl-L-homocysteine + H2O <=> S-Ribosyl-L-homocysteine + Adenine (R00194, EC 3.2.2.9). Catalysed by adenosylhomocysteine nucleosidase: mtnN.
4. S-Ribosyl-L-homocysteine => L-Homocysteine. S-Ribosyl-L-homocysteine <=> (S)-4,5-Dihydroxypentane-2,3-dione + L-Homocysteine (R01291, EC 4.4.1.21). Catalysed by S-ribosylhomocysteine lyase: luxS (F0320_16840).
5. L-Homocysteine => L-Cystathionine. Reaction R10305. No gene is listed for this step.
6. L-Cystathionine <=> L-Cysteine. Reaction R01001 (F0320_08900), as in step 2 of reaction sequence 4.

Further reactions:
* S-Adenosyl-L-methionine => S-Adenosyl-L-homocysteine. S-Adenosyl-L-methionine + DNA cytosine <=> S-Adenosyl-L-homocysteine + 5-Methylcytosine in DNA (R04858, EC 2.1.1.37). Catalysed by DNA (cytosine-5)-methyltransferase 1: F0320_02440, F0320_13690.
* S-Adenosyl-L-methionine => N-Acyl-L-homoserine lactone + 5'-Methylthioadenosine. Acyl-[acyl-carrier protein] + S-Adenosyl-L-methionine <=> Acyl-carrier protein + 5'-Methylthioadenosine + N-Acyl-L-homoserine lactone (R08940, EC 2.3.1.184). Catalysed by acyl homoserine lactone synthase: F0320_10785.
* 1,2-Dihydroxy-5-(methylthio)pent-1-en-3-one => 3-(Methylthio)propanoate. 1,2-Dihydroxy-5-(methylthio)pent-1-en-3-one + Oxygen <=> 3-(Methylthio)propanoate + Formate + CO (R07363, EC 1.13.11.53). Catalysed by 1,2-dihydroxy-3-keto-5-methylthiopentene dioxygenase: F0320_05450.
* L-Homocysteine => L-Methionine. S-Methyl-L-methionine + L-Homocysteine <=> 2 L-Methionine (R11063, EC 2.1.1.10). Catalysed by homocysteine S-methyltransferase: mmuM (F0320_04215).
* L-Homoserine => O-Acetyl-L-homoserine. Acetyl-CoA + L-Homoserine <=> CoA + O-Acetyl-L-homoserine (R01776, EC 2.3.1.31). Catalysed by homoserine O-succinyltransferase/O-acetyltransferase: metA.
* O-Acetyl-L-homoserine => L-Homocysteine. O-Acetyl-L-homoserine + Thiosulfate + Thioredoxin + H+ <=> L-Homocysteine + Sulfite + Thioredoxin disulfide + Acetate (R02026). Catalysed by cystathionine gamma-synthase: metB.
* O-Acetyl-L-homoserine => L-Cystathionine. O-Acetyl-L-homoserine + L-Cysteine <=> L-Cystathionine + Acetate (R03217, EC 2.5.1.48). Catalysed by cystathionine gamma-synthase: metB.
* O-Succinyl-L-homoserine => 2-Oxobutanoate. O-Succinyl-L-homoserine + H2O <=> 2-Oxobutanoate + Succinate + Ammonia (R00999, EC 2.5.1.48). Catalysed by cystathionine gamma-synthase: metB.
* 2-Oxobutanoate <=> (S)-2-Aminobutanoate. (S)-2-Aminobutanoate + 2-Oxoglutarate <=> 2-Oxobutanoate + L-Glutamate (R10991, EC 2.6.1.42). Catalysed by branched-chain amino acid aminotransferase: ilvE (F0320_20950).
* (S)-2-Aminobutanoate => gamma-L-Glutamyl-L-2-aminobutyrate. ATP + L-Glutamate + (S)-2-Aminobutanoate <=> ADP + Orthophosphate + gamma-L-Glutamyl-L-2-aminobutyrate (R10993, EC 6.3.2.2). Catalysed by glutamate---cysteine ligase: gshA (F0320_16845).
* O-Succinyl-L-homoserine => L-Homocysteine. O-Succinyl-L-homoserine + Hydrogen sulfide <=> L-Homocysteine + Succinate (R01288, EC 2.5.1.48). Catalysed by cystathionine gamma-synthase: metB.
* L-Cysteine <=> Pyruvate. L-Cysteine + H2O <=> Hydrogen sulfide + Pyruvate + Ammonia (R00782, EC 4.4.1.1, 4.4.1.13, 4.4.1.28). Catalysed by cystathionine gamma-lyase: F0320_08900; cysteine-S-conjugate beta-lyase: metC; cysteine-S-conjugate beta-lyase: F0320_09205; L-cysteine desulfidase: F0320_04640.
* 3-Sulfino-L-alanine => 3-Sulfinylpyruvate. 3-Sulfino-L-alanine + 2-Oxoglutarate <=> 3-Sulfinylpyruvate + L-Glutamate (R02619, EC 2.6.1.1). Catalysed by aspartate aminotransferase: aspC (F0320_07080).
* Mercaptopyruvate => Pyruvate. Mercaptopyruvate + Thioredoxin <=> Hydrogen sulfide + Pyruvate + Thioredoxin disulfide (R03105, EC 2.8.1.2). Catalysed by thiosulfate/3-mercaptopyruvate sulfurtransferase: sseA (F0320_16025).
* L-Cysteine <=> Mercaptopyruvate. L-Cysteine + 2-Oxoglutarate <=> Mercaptopyruvate + Glutamate (R00896, EC 2.6.1.1). Catalysed by aspartate aminotransferase: aspC.
* L-Cysteate <=> 3-Sulfopyruvate. L-Cysteate + 2-Oxoglutarate <=> 3-Sulfopyruvate + L-Glutamate (R02433, EC 2.6.1.1). Catalysed by aspartate aminotransferase: aspC.
* L-Cysteine <=> D-Cysteine (R00903, EC 5.1.1.10). Catalysed by amino-acid racemase: F0320_17555.
* D-Cysteine => Pyruvate. D-Cysteine + H2O <=> Hydrogen sulfide + Ammonia + Pyruvate (R01874, EC 4.4.1.15). Catalysed by D-cysteine desulfhydrase: dcyD (F0320_13495).
* L-Cystine => Thiocysteine. L-Cystine + H2O <=> Pyruvate + Ammonia + Thiocysteine (R02408, EC 4.4.1.1, 4.4.1.13). Catalysed by cystathionine gamma-lyase: F0320_08900; cysteine-S-conjugate beta-lyase: metC; cysteine-S-conjugate beta-lyase: F0320_09205.
* L-Serine => Dehydroalanine. L-Serine <=> Dehydroalanine + H2O (R00590, EC 4.3.1.17). Catalysed by L-serine dehydratase: sdaA (F0320_12900), F0320_17370.
* O-Phospho-L-serine <=> 3-Phosphonooxypyruvate. O-Phospho-L-serine + 2-Oxoglutarate <=> 3-Phosphonooxypyruvate + L-Glutamate (R04173, EC 2.6.1.52). Catalysed by phosphoserine aminotransferase: serC (F0320_06980).
* 3-Phosphonooxypyruvate <=> 3-Phospho-D-glycerate. 3-Phospho-D-glycerate + NAD+ <=> 3-Phosphonooxypyruvate + NADH + H+ (R01513, EC 1.1.1.95). Catalysed by D-3-phosphoglycerate dehydrogenase / 2-oxoglutarate reductase: serA (F0320_17780), F0320_20370.
* O-Phospho-L-serine => L-Cysteine. O-Phospho-L-serine + Hydrogen sulfide <=> L-Cysteine + Orthophosphate (R07274, EC 2.5.1.47). Catalysed by cysteine synthase: cysK.
* O-Acetyl-L-serine => S-Sulfo-L-cysteine. O-Acetyl-L-serine + Thiosulfate <=> S-Sulfo-L-cysteine + Acetate (R03132, EC 2.5.1.144). Catalysed by S-sulfo-L-cysteine synthase (O-acetyl-L-serine-dependent): cysM (F0320_15605).
* L-Methionine S-oxide => L-Methionine. L-Methionine + Thioredoxin disulfide + H2O <=> L-Methionine S-oxide + Thioredoxin (R02025, EC 1.8.4.14). Catalysed by L-methionine (R)-S-oxide reductase: F0320_13005.
* (2R)-3-Sulfolactate <=> 3-Sulfopyruvate. (2R)-3-Sulfolactate + NAD+ <=> 3-Sulfopyruvate + NADH + H+ (R07136, EC 1.1.1.37). Catalysed by malate dehydrogenase: mdh (F0320_19320).

The pathway described above: Cysteine and methionine metabolism - Enterobacter dykesii
KEGG pathway edy00270
Class: Metabolism > Amino acid metabolism

Modules complete in this genome:
* Cysteine biosynthesis, serine => cysteine (M00021)
* Methionine salvage pathway (M00034)
* Cysteine biosynthesis, homocysteine + serine => cysteine (M00338)
* Methionine biosynthesis, aspartate => homoserine => methionine (M00017)
